Fatty Acid Degradation in Collinsella sp. UBA1690 (metagenomic species pangenome msp_1377)
Subsystem of Gut microbiome atlas model msp_1377, a genome-scale metabolic model of Collinsella sp. UBA1690 (metagenomic species pangenome msp_1377). It holds 3 reactions.
The model file names no subsystems; reactions are grouped by the subsystem or pathway that their identifiers have in BiGG, VMH, KEGG or MetaCyc, so a group may be only a fragment of its pathway.

1. Butanoyl-CoA:oxygen 2-oxidoreductase, EC 1.3.3.6, 1.3.99.2, 1.3.99.3, 1.3.99.-
   Crotonyl-CoA + FADH2 => FAD + Butyryl-CoA  (cytosol)

2. Hexanoyl-CoA:(acceptor) 2,3-oxidoreductase, EC 1.3.3.6, 1.3.99.2, 1.3.99.3, 1.3.99.13, 1.3.99.-
   FADH2 + (2E)-Hexenoyl-CoA => FAD + Hexanoyl-CoA  (cytosol)

3. primary_alcohol:NAD+ oxidoreductase, EC 1.1.1.1, 1.1.1.71
   NADH + H+ + RCHO => NAD + 1-Alcohol  (cytosol)